Organism: Dissulfurimicrobium hydrothermale Sh68, genome GCF_022026155.1 (Other_Bacteria); 1 of 2 orthologous groups of one pathway present.

- AdhE, Succinate-semialdehyde dehydrogenase (COG1012; EC 1.2.1.16): LGS26_RS03030 (WP_237889186.1, 541 aa)
  (1) succinate semialdehyde + NADP(+) + H2O = succinate + NADPH + 2 H(+). (2) succinate semialdehyde + NAD(+) + H2O = succinate + NADH + 2 H(+)
Not found in this genome: PutA (COG0506)

Pathway or system: Proline degradation.
